# Taurine and hypotaurine metabolism - Phocaeicola dorei HS1_L_1_B_010
KEGG pathway bdo00430
Organism: Phocaeicola dorei HS1_L_1_B_010 (Prokaryotes > Bacteria > Bacteroidota > Phocaeicola)
Derived from the reference map by orthology, which does not show that the pathway is active here.
Class: Metabolism > Metabolism of other amino acids

[Phosphate acetyltransferase-acetate kinase pathway, acetyl-CoA => acetate (module M00579, complete in this genome)]
1) Acetyl-CoA <=> Acetyl phosphate. Acetyl-CoA + Orthophosphate <=> CoA + Acetyl phosphate (R00230, EC 2.3.1.8). Catalysed by phosphate acetyltransferase: EL88_21990.
2) Acetyl phosphate <=> Acetate. ATP + Acetate <=> ADP + Acetyl phosphate (R00315, EC 2.7.2.1). Catalysed by acetate kinase: EL88_21995.

[Further reactions]
* L-Cysteate => Taurine. L-Cysteate <=> Taurine + CO2 (R01682, EC 4.1.1.15). Catalysed by glutamate decarboxylase: EL88_13105.
* L-Alanine <=> Pyruvate. L-Alanine + NAD+ + H2O <=> Pyruvate + Ammonia + NADH + H+ (R00396, EC 1.4.1.1). Catalysed by alanine dehydrogenase: EL88_12010.
* 3-Sulfino-L-alanine => Hypotaurine. 3-Sulfino-L-alanine <=> Hypotaurine + CO2 (R02466, EC 4.1.1.15). Catalysed by glutamate decarboxylase: EL88_13105.

[Modules complete in this genome]
* Phosphate acetyltransferase-acetate kinase pathway, acetyl-CoA => acetate (M00579)
